Proline biosynthesis in Wenzhouxiangella marina KCTC 42284

Genome GCF_001187785.1 (Gammaproteobacteria); 3 of 4 orthologous groups present.

- ProB, Glutamate 5-kinase (COG0263; EC 2.7.2.11): WM2015_RS04745 (WP_049724968.1, 374 aa)
  L-glutamate + ATP = L-glutamyl 5-phosphate + ADP
- ProA, Gamma-glutamyl phosphate reductase (COG0014; EC 1.2.1.41): WM2015_RS04815 (WP_049724981.1, 422 aa)
  L-glutamate 5-semialdehyde + phosphate + NADP(+) = L-glutamyl 5-phosphate + NADPH + H(+)
- ProC, Pyrroline-5-carboxylate reductase (COG0345; EC 1.5.1.2): WM2015_RS13710 (WP_049726581.1, 271 aa)
  (1) L-proline + NAD(+) = (S)-1-pyrroline-5-carboxylate + NADH + 2 H(+). (2) L-proline + NADP(+) = (S)-1-pyrroline-5-carboxylate + NADPH + 2 H(+)
Not found in this genome: OCDMu (COG2423)
